DTDP-L-rhamnose biosynthesis in Mumia zhuanghuii

Class: Carbohydrate biosynthesis. Proteins placed by automatic annotation (unreviewed entries).

Other members. Genes: FHE65_06420 (A0A5C4MY73), FE697_000160 (A0A5Q6S1Z9)
